Organism: Bos taurus

Inferred computationally, by protein orthology, from the curated human pathway; names of forms and residue numbers follow that pathway's proteins.

Steps in order:

(1) Arginine<=>Agmatine+CO2
Equation: L-Arg + H+ => AGM + CO2
Takes place in: cytosol
Catalyst: AZIN2, arginine decarboxylase activity (EC 4.1.1.19)
Where:
  L-Arg = L-argininium(1+)
  AGM = agmatinium(2+)
PMID: 14738999
Followed by: step 2

(2) agmatine + H2O => urea + putrescine
Equation: H2O + AGM => Putrescine + Urea
Takes place in: cytosol
Catalyst: AGMAT [mitochondrion], agmatinase activity (EC 3.5.3.11)
Where:
  Putrescine = 1,4-butanediammonium
PMID: 11914032, 15028567, 11804860
Leads on, in another pathway, to: Putrescine + dc-Adenosyl methionine => Spermidine + 5'-methylthioadenosine

Members (2): AGMAT, AZIN2

Name of the pathway: Agmatine biosynthesis
Reactome R-BTA-351143; GO: agmatine biosynthetic process (GO:0097055)

Part of: Metabolism of polyamines

PMID: 15784477, 15028567, 15028568, 17025265